Phosphate and sulfur in Salinicoccus halodurans H3B36
Subsystem of EMBL GEMs Salinicoccus halodurans H3B36, a genome-scale metabolic model of Salinicoccus halodurans H3B36. It holds 4 reactions and 3 genes.
The model file names no subsystems; reactions are grouped by the subsystem or pathway that their identifiers have in BiGG, VMH, KEGG or MetaCyc, so a group may be only a fragment of its pathway.

1. FmnRD dependent monooxygenase  methanesulfonate
   Methanesulfonate + O2 + Flavin mononucleotide reduced -> Formaldehyde + FMN + H+ + H2O + Sulfite  (cytosol)
   Genes: WP_046790016.1

2. Sulfite reductase  NADPH2, EC 1.8.1.2
   4 H+ + 3 NADPH + Sulfite -> 3 H2O + Hydrogen sulfide + 3 NADP+  (cytosol)
   Genes: WP_046788994.1 or WP_046788995.1

3. FMN dependent monooxygenase  hexanesulfonate
   O2 + Flavin mononucleotide reduced + Hexanesulfonate -> FMN + H+ + H2O + Sulfite + Hexanal  (cytosol)
   Genes: WP_046790016.1

4. FMN dependent monooxygenase  taurine
   O2 + Taurine + Flavin mononucleotide reduced -> FMN + H+ + H2O + Sulfite + Aminoacetaldehyde  (cytosol)
   Genes: WP_046790016.1

Genes: WP_046790016.1, WP_046788994.1, WP_046788995.1